Organism: Aliidiomarina halalkaliphila. Proteins placed by automatic annotation (unreviewed entries).

Member: enoyl-CoA hydratase (EC 4.2.1.17); 3-hydroxyacyl-CoA dehydrogenase (EC 1.1.1.35); 3-hydroxybutyryl-CoA epimerase (EC 5.1.2.3). Genes: fadJ (FM042_00430, A0A552X444)
  a (3S)-3-hydroxyacyl-CoA = a (2E)-enoyl-CoA + H2O [RHEA:16105]
  a (3S)-3-hydroxyacyl-CoA + NAD(+) = a 3-oxoacyl-CoA + NADH + H(+) [RHEA:22432]
  a 4-saturated-(3S)-3-hydroxyacyl-CoA = a (3E)-enoyl-CoA + H2O [RHEA:20724]
  (3S)-3-hydroxybutanoyl-CoA = (3R)-3-hydroxybutanoyl-CoA [RHEA:21760]
Member: long-chain-acyl-CoA dehydrogenase (EC 1.3.8.8); medium-chain acyl-CoA dehydrogenase (EC 1.3.8.7). Genes: FM042_00975 (A0A552X3K4), FM042_03910 (A0A552X4W3)
  a long-chain 2,3-saturated fatty acyl-CoA + oxidized [electron-transfer flavoprotein] + H(+) = a long-chain (2E)-enoyl-CoA + reduced [electron-transfer flavoprotein] [RHEA:17721]
  a medium-chain 2,3-saturated fatty acyl-CoA + oxidized [electron-transfer flavoprotein] + H(+) = a medium-chain (2E)-enoyl-CoA + reduced [electron-transfer flavoprotein] [RHEA:14477]
Member: acetyl-CoA C-acyltransferase (EC 2.3.1.16). Genes: fadA (FM042_07195, A0A552X130), fadI (FM042_00425, A0A552X2W0)
  an acyl-CoA + acetyl-CoA = a 3-oxoacyl-CoA + CoA [RHEA:21564]
Member: 3-hydroxyacyl-CoA dehydrogenase (EC 1.1.1.35). Genes: fadB (FM042_07200, A0A552X2C4)
  a (3S)-3-hydroxyacyl-CoA + NAD(+) = a 3-oxoacyl-CoA + NADH + H(+) [RHEA:22432]

Pathway: fatty acid beta-oxidation (lipid metabolism) in Aliidiomarina halalkaliphila.
